Organism: Methylacidiphilum kamchatkense Kam1, genome GCF_007475525.1 (Verrucomicrobiota); 6 of 6 orthologous groups of one pathway present.

- GdhA, Glutamate dehydrogenase (COG0334; EC 1.4.1.2;EC 1.4.1.4): kam1_RS02570 (WP_039721240.1, 418 aa)
  L-glutamate + NAD(+) + H2O = 2-oxoglutarate + NH4(+) + NADH + H(+); L-glutamate + NADP(+) + H2O = 2-oxoglutarate + NH4(+) + NADPH + H(+)
- GlnA, Glutamine synthetase (COG0174; EC 6.3.1.2): kam1_RS05590 (WP_039722076.1, 477 aa)
  L-glutamate + NH4(+) + ATP = L-glutamine + ADP + phosphate + H(+)
- GltB1, Glutamate synthase domain 1 (COG0067; EC 1.4.1.13): kam1_RS09605 (WP_039721435.1, 1519 aa)
  2 L-glutamate + NADP(+) = L-glutamine + 2-oxoglutarate + NADPH + H(+)
- GltB2, Glutamate synthase domain 2 (COG0069; EC 1.4.1.13): kam1_RS09605 (WP_039721435.1, 1519 aa)
  2 L-glutamate + NADP(+) = L-glutamine + 2-oxoglutarate + NADPH + H(+)
- GltB3, Glutamate synthase domain 3 (COG0070; EC 1.4.1.13): kam1_RS09605 (WP_039721435.1, 1519 aa)
  2 L-glutamate + NADP(+) = L-glutamine + 2-oxoglutarate + NADPH + H(+)
- GltD, NADPH-dependent glutamate synthase small chain (COG0493; EC 1.4.1.13): kam1_RS07940 (WP_143958367.1, 427 aa)
  2 L-glutamate + NADP(+) = L-glutamine + 2-oxoglutarate + NADPH + H(+)

Pathway or system: Glutamine biosynthesis.
